Organism: Methanofollis aquaemaris N2F9704, genome GCF_017357525.1 (Euryarchaeota); 10 of 12 orthologous groups of one pathway present.

- ModA, ABC-type molybdate transport system, periplasmic component (COG0725): RJ40_RS03125 (WP_265581899.1, 331 aa), RJ40_RS03445 (WP_265581961.1, 366 aa), RJ40_RS09330 (WP_265580587.1, 268 aa)
- MoaA, GTP 3',8-cyclase MoaA (COG2896; EC 4.1.99.22): RJ40_RS02550 (WP_265581788.1, 292 aa)
- MoaC, Molybdenum cofactor biosynthesis enzyme MoaC (COG0315; EC 4.6.1.17): RJ40_RS10235 (WP_265580755.1, 157 aa)
- MoaE, Molybdopterin synthase catalytic subunit MoaE (COG0314; EC 2.8.1.12): RJ40_RS01000 (WP_265581487.1, 137 aa), RJ40_RS03715 (WP_265582011.1, 124 aa), RJ40_RS11290 (WP_265580954.1, 251 aa)
- MoaD, Molybdopterin synthase sulfur carrier subunit MoaD (COG1977; EC 2.8.1.12): RJ40_RS01005 (WP_265581488.1, 92 aa), RJ40_RS03280 (WP_265581928.1, 92 aa)
- MobA, Molybdopterin-guanine dinucleotide biosynthesis protein A (COG0746; EC 2.7.7.77): RJ40_RS11475 (WP_265580986.1, 200 aa)
- MobB, Molybdopterin-guanine dinucleotide biosynthesis adapter protein (COG1763): RJ40_RS11290 (WP_265580954.1, 251 aa)
- ThiF, Molybdopterin biosynthesis adenylyltransferase (COG0476; EC 2.7.7.80): RJ40_RS01010 (WP_265581489.1, 241 aa)
- MoeA, Molybdopterin Mo-transferase (COG0303; EC 2.10.1.1): RJ40_RS05515 (WP_265582351.1, 400 aa), RJ40_RS05520 (WP_265582352.1, 619 aa)
- MoaB, Molybdopterin adenylyltransferase MoaB/MogA (COG0521; EC 2.7.7.75): RJ40_RS08025 (WP_265580336.1, 162 aa)
Not found in this genome: ModB (COG4149), ModC (COG4148)

Pathway or system: Molybdopterin biosynthesis.
